MapMan bin: Protein homeostasis > proteolysis > metallopeptidase activities > M10-class metalloprotease (Matrixin)
Species: Chenopodium quinoa
Database: MapMan bin assignment (PLAZA 5.0)
Identifier: 19.4.5.3
Parent bin: Protein homeostasis > proteolysis > metallopeptidase activities

Genes assigned to this bin (9):
- AUR62019953
- AUR62026552
- AUR62039430
- AUR62039431
- LOC110713771 (metalloendoproteinase 3-MMP-like)
- LOC110713773 (metalloendoproteinase 2-MMP-like)
- LOC110714550 (metalloendoproteinase 4-MMP-like)
- LOC110721502 (metalloendoproteinase 4-MMP-like)
- LOC110732339 (metalloendoproteinase 1-MMP-like)
